Phosphatidylglycerol biosynthesis in Faecalibacillus faecis

Class: Phospholipid metabolism. Proteins placed by automatic annotation (unreviewed entries).

Sub-pathway: phosphatidylglycerol from CDP-diacylglycerol
Step 1 of 2: CDP-diacylglycerol--glycerol-3-phosphate 1-phosphatidyltransferase (EC 2.7.8.5). Genes: C7U55_12725 (A0A2T3FJV3), pgsA (C7U55_06985, A0A2T3FYK7)
  a CDP-1,2-diacyl-sn-glycerol + sn-glycerol 3-phosphate = a 1,2-diacyl-sn-glycero-3-phospho-(1'-sn-glycero-3'-phosphate) + CMP + H(+) [RHEA:12593]
